Organism: Miscanthus sinensis
Source: MapMan bin assignment (PLAZA 5.0)

Genes assigned to this bin (3):
- Misin01G395100
- Misin02G384800
- Misin06G073400

MapMan bin: Cell wall organisation > Casparian strip formation > regulatory protein (ESB1)
Identifier: 21.10.2
Parent bin: Cell wall organisation > Casparian strip formation
